A KEGG organism pathway
Organism: Cryobacterium arcticum (Prokaryotes > Bacteria > Actinomycetota > Cryobacterium)
The steps and any description are KEGG's general ones. This genome's genes are matched to them by orthology.

## Reactions
L-Asparaginyl-tRNA(Asn) => L-Aspartyl-tRNA(Asn). L-Asparaginyl-tRNA(Asn) + L-Glutamate + Orthophosphate + ADP <=> L-Aspartyl-tRNA(Asn) + L-Glutamine + ATP + H2O (R04212, EC 6.3.5.6). Catalysed by aspartyl-tRNA(Asn)/glutamyl-tRNA(Gln) amidotransferase subunit C: PA27867_2027.
Glutaminyl-tRNA => L-Glutamyl-tRNA(Gln). Glutaminyl-tRNA + L-Glutamate + Orthophosphate + ADP <=> L-Glutamyl-tRNA(Gln) + L-Glutamine + ATP + H2O (R03905, EC 6.3.5.7). Catalysed by aspartyl-tRNA(Asn)/glutamyl-tRNA(Gln) amidotransferase subunit C: PA27867_2027.
L-Glutamate => L-Glutamyl-tRNA(Glu). tRNA(Glu) + L-Glutamate + ATP <=> L-Glutamyl-tRNA(Glu) + Diphosphate + AMP (R05578, EC 6.1.1.17). Catalysed by glutamyl-tRNA synthetase: PA27867_2232.

## Other genes on the map
PA27867_R002: tRNA-Ala [K14218]
PA27867_R043: tRNA-Ala [K14218]
PA27867_R055: tRNA-Ala [K14218]
PA27867_R009: tRNA-Arg [K14219]
PA27867_R021: tRNA-Arg [K14219]
PA27867_R046: tRNA-Arg [K14219]
PA27867_R056: tRNA-Arg [K14219]
PA27867_R030: tRNA-Asn [K14220]
PA27867_R061: tRNA-Asp [K14221]
PA27867_R024: tRNA-Cys [K14222]
PA27867_R037: tRNA-Cys [K14222]
PA27867_R040: tRNA-Cys [K14222]
PA27867_R050: tRNA-Gln [K14223]
PA27867_R054: tRNA-Gln [K14223]
PA27867_R048: tRNA-Glu [K14224]
PA27867_R060: tRNA-Glu [K14224]
PA27867_R038: tRNA-Gly [K14225]
PA27867_R041: tRNA-Gly [K14225]
PA27867_R045: tRNA-Gly [K14225]
PA27867_R063: tRNA-Gly [K14225]
PA27867_R047: tRNA-His [K14226]
PA27867_R001: tRNA-Ile [K14227]
PA27867_R003: tRNA-Leu [K14228]
PA27867_R023: tRNA-Leu [K14228]
PA27867_R034: tRNA-Leu [K14228]
PA27867_R035: tRNA-Leu [K14228]
PA27867_R053: tRNA-Leu [K14228]
PA27867_R051: tRNA-Lys [K14229]
PA27867_R058: tRNA-Lys [K14229]
PA27867_R012: tRNA-Met [K14230]
PA27867_R022: tRNA-Met [K14230]
PA27867_R031: tRNA-Met [K14230]
PA27867_R049: tRNA-Met [K14230]
PA27867_R062: tRNA-Phe [K14231]
PA27867_R015: tRNA-Pro [K14232]
PA27867_R029: tRNA-Pro [K14232]
PA27867_R044: tRNA-Pro [K14232]
PA27867_R007: tRNA-Ser [K14233]
PA27867_R008: tRNA-Ser [K14233]
PA27867_R014: tRNA-Ser [K14233]
PA27867_R059: tRNA-Ser [K14233]
PA27867_R011: tRNA-Thr [K14234]
PA27867_R016: tRNA-Thr [K14234]
PA27867_R057: tRNA-Thr [K14234]
PA27867_R013: tRNA-Trp [K14235]
PA27867_R064: tRNA-Trp [K14235]
PA27867_R010: tRNA-Tyr [K14236]
PA27867_R032: tRNA-Val [K14237]
PA27867_R036: tRNA-Val [K14237]
PA27867_R039: tRNA-Val [K14237]
PA27867_R042: tRNA-Val [K14237]
PA27867_2026: glutamyl-tRNA amidotransferase subunit
PA27867_2025: glutamyl-tRNA amidotransferase subunit

This pathway is Aminoacyl-tRNA biosynthesis - Cryobacterium arcticum.
KEGG pathway cart00970
Class: Genetic Information Processing > Translation
